1-deoxy-D-xylulose 5-phosphate biosynthesis in Targowskia paracuniculus

Class: Metabolic intermediate biosynthesis. Proteins placed by automatic annotation (unreviewed entries).

Sub-pathway: 1-deoxy-D-xylulose 5-phosphate from D-glyceraldehyde 3-phosphate and pyruvate
Step 1 of 1: 1-deoxy-D-xylulose-5-phosphate synthase (EC 2.2.1.7). Genes: dxs (B0187_04950, A0A1T0AT87)
  D-glyceraldehyde 3-phosphate + pyruvate + H(+) = 1-deoxy-D-xylulose 5-phosphate + CO2 [RHEA:12605]
